Ubiquinone biosynthesis in Oryza rufipogon

Class: Cofactor biosynthesis. Proteins placed by automatic annotation (unreviewed entries).

Member: 2-methoxy-6-polyprenyl-1,4-benzoquinol methylase (EC 2.1.1.201). Genes: COQ5 (A0A0E0N8B5)
  a 2-methoxy-6-(all-trans-polyprenyl)benzene-1,4-diol + S-adenosyl-L-methionine = a 5-methoxy-2-methyl-3-(all-trans-polyprenyl)benzene-1,4-diol + S-adenosyl-L-homocysteine + H(+) [RHEA:28286]
Member: 3-demethylubiquinol 3-O-methyltransferase (EC 2.1.1.64); polyprenyldihydroxybenzoate methyltransferase (EC 2.1.1.114). Genes: COQ3 (A0A0E0PTM6)
  a 3-demethylubiquinol + S-adenosyl-L-methionine = a ubiquinol + S-adenosyl-L-homocysteine + H(+) [RHEA:44380]
  a 3-demethylubiquinone + S-adenosyl-L-methionine = a ubiquinone + S-adenosyl-L-homocysteine [RHEA:81215]
  a 3,4-dihydroxy-5-(all-trans-polyprenyl)benzoate + S-adenosyl-L-methionine = a 4-hydroxy-3-methoxy-5-(all-trans-polyprenyl)benzoate + S-adenosyl-L-homocysteine + H(+) [RHEA:44452]
Member: 4-hydroxybenzoate polyprenyltransferase (EC 2.5.1.39). Genes: ORUFI08G11660 (A0A0E0QHB0), ORUFI08G15150 (A0A0E0QIH8)
  an all-trans-polyprenyl diphosphate + 4-hydroxybenzoate = a 4-hydroxy-3-(all-trans-polyprenyl)benzoate + diphosphate [RHEA:44504]
Member: 4-hydroxy-3-methoxy-5-polyprenylbenzoate decarboxylase (EC 4.1.1.130). Genes: ORUFI04G31070 (A0A0E0PFM1), ORUFI05G06280 (A0A0E0PII1)
  a 4-hydroxy-3-methoxy-5-(all-trans-polyprenyl)benzoate + H(+) = a 2-methoxy-6-(all-trans-polyprenyl)phenol + CO2 [RHEA:81179]
Member: 2-methoxy-6-polyprenylphenol 4-hydroxylase (EC 1.14.15.46); 4-hydroxy-3-polyprenylbenzoate 5-hydroxylase (EC 1.14.15.45). Genes: COQ6 (A0A0E0P3N8)
  a 2-methoxy-6-(all-trans-polyprenyl)phenol + 2 reduced [2Fe-2S]-[ferredoxin] + O2 + 2 H(+) = a 2-methoxy-6-(all-trans-polyprenyl)benzene-1,4-diol + 2 oxidized [2Fe-2S]-[ferredoxin] + H2O [RHEA:81183]
  a 4-hydroxy-3-(all-trans-polyprenyl)benzoate + 2 reduced [2Fe-2S]-[ferredoxin] + O2 + 2 H(+) = a 3,4-dihydroxy-5-(all-trans-polyprenyl)benzoate + 2 oxidized [2Fe-2S]-[ferredoxin] + H2O [RHEA:81195]
Member: 4-hydroxy-3-polyprenylbenzoate 5-hydroxylase (EC 1.14.15.45); 2-methoxy-6-polyprenylphenol 4-hydroxylase (EC 1.14.15.46). Genes: COQ6 (A0A0E0P3N7)
  a 4-hydroxy-3-(all-trans-polyprenyl)benzoate + 2 reduced [2Fe-2S]-[ferredoxin] + O2 + 2 H(+) = a 3,4-dihydroxy-5-(all-trans-polyprenyl)benzoate + 2 oxidized [2Fe-2S]-[ferredoxin] + H2O [RHEA:81195]
  a 2-methoxy-6-(all-trans-polyprenyl)phenol + 2 reduced [2Fe-2S]-[ferredoxin] + O2 + 2 H(+) = a 2-methoxy-6-(all-trans-polyprenyl)benzene-1,4-diol + 2 oxidized [2Fe-2S]-[ferredoxin] + H2O [RHEA:81183]
Other members. Genes: ORUFI03G21520 (A0A0E0NWB9)
